Flp/Tad pili in Ruficoccus ZRK36

Genome GCF_019603315.1 (Verrucomicrobiota); 1 of 12 orthologous groups present.

- TadD, Flp/Tad pilus assembly pilotin TadD, contains TPR repeats (COG5010): K0V07_RS05665 (WP_220623568.1, 331 aa), K0V07_RS05875 (WP_220623609.1, 125 aa), K0V07_RS07785 (WP_220623966.1, 467 aa), K0V07_RS12605 (WP_220621744.1, 661 aa)
Not found in this genome: CpaA (COG4960), CpaB (COG3745), CpaC (COG4964), CpaE (COG4963), CpaF (COG4962), Flp (COG3847), RcpB (COG6008), TadB (COG4965), TadC (COG2064), TadE (COG4961), TadF (COG6007)
